Organism: Cylindrospermopsis raciborskii N8, genome GCF_018139025.1 (Cyanobacteriota); 1 of 4 orthologous groups of one pathway present.

- TamB, Autotransporter translocation and assembly protein TamB (COG2911): J9B92_RS13310 (WP_057178620.1, 1850 aa)
Not found in this genome: FhaC (COG2831), Hia (COG5295), EstA (COG5571)

Pathway or system: Type V secretion system.
